EMBL GEMs Desulfonatronum lacustre DSM 10312: Amino acids and related molecules
Organism: Desulfonatronum lacustre DSM 10312
8 reactions and 7 genes.
The model file names no subsystems; reactions are grouped by the subsystem or pathway that their identifiers have in BiGG, VMH, KEGG or MetaCyc, so a group may be only a fragment of its pathway.

1. Acetylornithine deacetylase, EC 3.5.1.14, 3.5.1.16
   N2-Acetyl-L-ornithine + H2O => Acetate + L Ornithine  (cytosol)
   Genes: WP_051434894.1

2. Ornithine carbamoyltransferase, EC 2.1.3.3
   Carbamoyl phosphate + L Ornithine <=> L-Citrulline + H+ + Phosphate  (cytosol)
   Genes: WP_028572688.1

3. Imidazole glycerol 3 phosphate synthase, EC 2.4.2.-, 4.1.3.-, 4.3.2.
   L-Glutamine + 5-[(5-phospho-1-deoxyribulos-1-ylamino)methylideneamino]-1-(5-phosphoribosyl)imidazole-4-carboxamide => 5-Amino-1-(5-Phospho-D-ribosyl)imidazole-4-carboxamide + D-erythro-1-(Imidazol-4-yl)glycerol 3-phosphate + L-Glutamate + 2 H+  (cytosol)
   Genes: WP_028573082.1

4. Imidazoleglycerol phosphate dehydratase, EC 4.2.1.19
   D-erythro-1-(Imidazol-4-yl)glycerol 3-phosphate + H+ => H2O + 3-(Imidazol-4-yl)-2-oxopropyl phosphate  (cytosol)
   Genes: WP_028572247.1

5. Histidinol phosphate transaminase, EC 2.6.1.9
   L-Glutamate + 3-(Imidazol-4-yl)-2-oxopropyl phosphate => 2-Oxoglutarate + H+ + L-Histidinol phosphate  (cytosol)
   Genes: WP_028573083.1 or WP_035261745.1

6. Imidazolonepropionase, EC 3.5.2, 3.5.2.7
   H2O + 4-Imidazolone-5-propanoate => N-Formimidoyl-L-glutamate  (cytosol)

7. L methionine S oxide reductase  trdrd, EC 1.8.4.13, 1.8.4.14
   Reduced thioredoxin + L Methionine S oxide => H2O + L-Methionine + Oxidized thioredoxin  (cytosol)
   Genes: WP_028571114.1

8. L methionine S oxide reductase  H2O2
   Hydrogen peroxide + L-Methionine => H2O + L Methionine S oxide  (cytosol)
   Genes: WP_028571114.1

Genes: WP_051434894.1, WP_028573083.1, WP_035261745.1, WP_028573082.1, WP_028572247.1, WP_028571114.1, WP_028572688.1